Organism: Nonomuraea wenchangensis. Proteins placed by automatic annotation (unreviewed entries).

Sub-pathway: IMP from hypoxanthine
Step 1 of 1: hypoxanthine phosphoribosyltransferase (EC 2.4.2.8). Genes: SAMN05421811_104305 (A0A1I0HGV4)
  IMP + diphosphate = hypoxanthine + 5-phospho-alpha-D-ribose 1-diphosphate [RHEA:17973]
  GMP + diphosphate = guanine + 5-phospho-alpha-D-ribose 1-diphosphate [RHEA:25424]

Pathway: IMP biosynthesis via salvage pathway (purine metabolism) in Nonomuraea wenchangensis.
